# Selenocompound metabolism - Halobacterium sp. DL1
KEGG pathway hdl00450
Organism: Halobacterium sp. DL1 (Prokaryotes > Archaea > Methanobacteriota > Halobacterium)
Derived from the reference map by orthology, which does not show that the pathway is active here.
Class: Metabolism > Metabolism of other amino acids

## Reactions
- L-Selenocysteine => L-Alanine + Hydrogen selenide. L-Selenocysteine + Reduced acceptor <=> Hydrogen selenide + L-Alanine + Acceptor (R03599, EC 4.4.1.16). Catalysed by cysteine desulfurase / selenocysteine lyase: HALDL1_01825.
- Se-Methyl-L-selenocysteine => Methaneselenol. Se-Methyl-L-selenocysteine + H2O <=> Pyruvate + Ammonia + Methaneselenol (R09366, EC 4.4.1.1). Catalysed by cystathionine gamma-lyase: HALDL1_08400.
- Selenohomocysteine => L-Selenomethionine. Selenohomocysteine + 5-Methyltetrahydropteroyltri-L-glutamate <=> L-Selenomethionine + Tetrahydropteroyltri-L-glutamate (R09365, EC 2.1.1.14). Catalysed by 5-methyltetrahydropteroyltriglutamate--homocysteine methyltransferase: HALDL1_11785, HALDL1_11790.
- L-Selenomethionine => Methaneselenol. L-Selenomethionine + H2O <=> Methaneselenol + Ammonia + 2-Oxobutanoate (R04770, EC 4.4.1.1). Catalysed by cystathionine gamma-lyase: HALDL1_08400.
- L-Selenomethionine => Selenomethionyl-tRNA(Met). ATP + L-Selenomethionine + tRNA(Met) <=> AMP + Diphosphate + Selenomethionyl-tRNA(Met) (R04773, EC 6.1.1.10). Catalysed by methionyl-tRNA synthetase: HALDL1_05805.
- Selenite => Hydrogen selenide. Hydrogen selenide + 3 NADP+ + 3 H2O <=> Selenite + 3 NADPH + 5 H+ (R03596, EC 1.8.1.9). Catalysed by thioredoxin reductase (NADPH): HALDL1_06080, HALDL1_09755, HALDL1_11565, HALDL1_13710.
- Methylselenic acid => Methaneselenol. 2 NADPH + 2 H+ + Methylselenic acid <=> 2 NADP+ + 2 H2O + Methaneselenol (R09372, EC 1.8.1.9). Catalysed by thioredoxin reductase (NADPH): HALDL1_06080, HALDL1_09755, HALDL1_11565, HALDL1_13710.
